Organism: Galdieria sulphuraria
Source: MapMan bin assignment (Mercator4 X4, Ensembl Plants 39)

Genes assigned to this bin (3):
- Gasu_46760 (multi-sensor hybrid histidine kinase)
- Gasu_02340 (PAS domain S-box/diguanylate cyclase (GGDEF) domain-containing protein)
- Gasu_00690 (uncharacterized protein)

MapMan bin: RNA biosynthesis > transcriptional activation > bHLH transcription factor
Identifier: 15.7.33
Parent bin: RNA biosynthesis > transcriptional activation
